Riboflavin biosynthesis in Clavispora lusitaniae ATCC 42720

Class: Cofactor biosynthesis. Proteins placed by automatic annotation (unreviewed entries).

Sub-pathway: 2-hydroxy-3-oxobutyl phosphate from D-ribulose 5-phosphate
Step 1 of 1: 3,4-dihydroxy-2-butanone-4-phosphate synthase (EC 4.1.99.12). Genes: CLUG_04728 (C4Y951)
  D-ribulose 5-phosphate = (2S)-2-hydroxy-3-oxobutyl phosphate + formate + H(+) [RHEA:18457]

Sub-pathway: riboflavin from 2-hydroxy-3-oxobutyl phosphate and 5-amino-6-(D-ribitylamino)uracil
Step 1 of 2: 6,7-dimethyl-8-ribityllumazine synthase (EC 2.5.1.78). Genes: CLUG_02220 (C4Y1Y8)
  (2S)-2-hydroxy-3-oxobutyl phosphate + 5-amino-6-(D-ribitylamino)uracil = 6,7-dimethyl-8-(1-D-ribityl)lumazine + phosphate + 2 H2O + H(+) [RHEA:26152]

Not placed at a step:
Member: 2,5-diamino-6-(ribosylamino)-4(3H)-pyrimidinone 5'-phosphate reductase (EC 1.1.1.302). Genes: CLUG_04705 (C4Y928)
  2,5-diamino-6-(1-D-ribitylamino)pyrimidin-4(3H)-one 5'-phosphate + NAD(+) = 2,5-diamino-6-(1-D-ribosylamino)pyrimidin-4(3H)-one 5'-phosphate + NADH + H(+) [RHEA:27274]
  2,5-diamino-6-(1-D-ribitylamino)pyrimidin-4(3H)-one 5'-phosphate + NADP(+) = 2,5-diamino-6-(1-D-ribosylamino)pyrimidin-4(3H)-one 5'-phosphate + NADPH + H(+) [RHEA:27278]
